Glycine biosynthesis in Saccharopolyspora aridisoli

Class: Amino-acid biosynthesis. Proteins placed by automatic annotation (unreviewed entries).

Sub-pathway: glycine from L-serine
Step 1 of 1: glycine hydroxymethyltransferase (EC 2.1.2.1). Genes: glyA (E1161_20945, A0A4R4UDB6), glyA (E1161_04635, A0A4V2Y8D4)
  (6R)-5,10-methylene-5,6,7,8-tetrahydrofolate + glycine + H2O = (6S)-5,6,7,8-tetrahydrofolate + L-serine [RHEA:15481]
